One subsystem of EMBL GEMs Nevskia soli DSM 19509, a genome-scale metabolic model of Nevskia soli DSM 19509: 17 reactions and 14 genes.
The model file names no subsystems; reactions are grouped by the subsystem or pathway that their identifiers have in BiGG, VMH, KEGG or MetaCyc, so a group may be only a fragment of its pathway.

1. Acetolactate synthase, EC 2.2.1.6
   H+ + 2 Pyruvate -> (S)-2-Acetolactate + CO2  (cytosol)
   Genes: WP_029921224.1 and WP_084183095.1

2. Ketol-acid reductoisomerase (2,3-dihydroxy-3-methylbutanoate), EC 1.1.1.86
   (R)-2,3-Dihydroxy-3-methylbutanoate + NADP+ <-> (S)-2-Acetolactate + H+ + NADPH  (cytosol)
   Genes: WP_029921223.1

3. Dihydroxy-acid dehydratase (2,3-dihydroxy-3-methylbutanoate), EC 4.2.1.9
   (R)-2,3-Dihydroxy-3-methylbutanoate -> 3-Methyl-2-oxobutanoate + H2O  (cytosol)
   Genes: WP_029921291.1 or WP_084182787.1

4. 2-isopropylmalate synthase, EC 2.3.3.13
   3-Methyl-2-oxobutanoate + Acetyl-CoA + H2O -> 3-Carboxy-3-hydroxy-4-methylpentanoate + CoA + H+  (cytosol)
   Genes: WP_029921221.1

5. 2-isopropylmalate hydratase, EC 4.2.1.33
   2-Isopropylmaleate + H2O <-> 3-Carboxy-3-hydroxy-4-methylpentanoate  (cytosol)
   Genes: WP_029921195.1 or (WP_029921194.1 and WP_029921195.1)

6. Valine dehydrogenase, EC 1.4.1.23, 1.4.1.9
   H2O + NAD+ + L-Valine <-> 3-Methyl-2-oxobutanoate + H+ + NADH + Ammonium  (cytosol)
   Genes: WP_029920074.1

7. Valine transaminase, EC 2.6.1.6
   2-Oxoglutarate + L-Valine <-> 3-Methyl-2-oxobutanoate + L-Glutamate  (cytosol)
   Genes: WP_051748868.1

8. Isoleucine transaminase, EC 2.6.1.42
   2-Oxoglutarate + L-Isoleucine <-> (S)-3-Methyl-2-oxopentanoate + L-Glutamate  (cytosol)
   Genes: WP_051748868.1

9. Leucine transaminase (irreversible), EC 2.6.1.67
   4-Methyl-2-oxopentanoate + L-Glutamate -> 2-Oxoglutarate + L-Leucine  (cytosol)
   Genes: WP_051748868.1

10. L leucine dehydrogenase, EC 1.4.1.9
   H2O + L-Leucine + NAD+ <-> 4-Methyl-2-oxopentanoate + H+ + NADH + Ammonium  (cytosol)
   Genes: WP_029920074.1

11. 3-isopropylmalate dehydrogenase, EC 1.1.1.85
   3-Carboxy-2-hydroxy-4-methylpentanoate + NAD+ -> 3-Carboxy-4-methyl-2-oxopentanoate + H+ + NADH  (cytosol)
   Genes: WP_029921192.1

12. 2-Oxo-4-methyl-3-carboxypentanoate decarboxylation, EC 1.1.1.85
   3-Carboxy-4-methyl-2-oxopentanoate + H+ -> 4-Methyl-2-oxopentanoate + CO2  (cytosol)
   Genes: none (spontaneous)

13. 3-isopropylmalate dehydratase, EC 4.2.1.33
   3-Carboxy-2-hydroxy-4-methylpentanoate <-> 2-Isopropylmaleate + H2O  (cytosol)
   Genes: WP_029921195.1 or (WP_029921194.1 and WP_029921195.1)

14. L-threonine deaminase, EC 4.3.1.19
   L-Threonine -> 2-Oxobutanoate + Ammonium  (cytosol)
   Genes: WP_029918887.1 or WP_029919335.1 or WP_029920785.1

15. 2-aceto-2-hydroxybutanoate synthase, EC 2.2.1.6
   2-Oxobutanoate + H+ + Pyruvate -> (S)-2-Aceto-2-hydroxybutanoate + CO2  (cytosol)
   Genes: WP_029921224.1 and WP_084183095.1

16. Ketol-acid reductoisomerase (2-Acetolactate), EC 1.1.1.86
   (S)-2-Aceto-2-hydroxybutanoate + H+ + NADPH <-> (R)-2,3-Dihydroxy-3-methylpentanoate + NADP+  (cytosol)
   Genes: WP_029921223.1

17. Dihydroxy-acid dehydratase (2,3-dihydroxy-3-methylpentanoate), EC 4.2.1.9
   (R)-2,3-Dihydroxy-3-methylpentanoate -> (S)-3-Methyl-2-oxopentanoate + H2O  (cytosol)
   Genes: WP_029921291.1 or WP_084182787.1

Subsystem: Valine, leucine, and isoleucine metabolism